Clusters of the STRING functional association network
Organism: Xenopus tropicalis
Each line gives the genes, then the name.

sox11, GDF9, sox5, figla, foxl2, NR0B1, ENSXETP00000011970, AMH, sox3, SOX8, nr5a1, nr5a2, bmp15, LOC100135389, wt1, nr0b2, lhcgr, foxd4l1.1, inha, DMRT1 -> Mixed, incl. Sertoli cell differentiation, and High mobility group box domain
GDF9, figla, foxl2, NR0B1, AMH, sox3, SOX8, nr5a1, nr5a2, bmp15, wt1, nr0b2, lhcgr, inha, DMRT1 -> Mixed, incl. DNA hairpin binding, and Ovarian follicle development
foxl2, AMH, sox3, SOX8, wt1, DMRT1 -> Mixed, incl. Glomus development, and Ureter morphogenesis
NOL8, rnf14, rnf14-2, htra1, tent5c, ZNHIT6, hdlbp, USP4, htra4, bccip -> Mixed, incl. Trypsin-like peptidase domain, and Peptidase M50
GDF9, figla, bmp15, lhcgr, inha -> Mixed, incl. Inhibin complex, and BspA type Leucine rich repeat region (6 copies)
rnf14, rnf14-2, htra1, USP4, htra4 -> Mixed, incl. Trypsin-like peptidase domain, and Peptidase M50
hes5.4, pou4f3, pou3f4, neurog1, LMX1B, sobp, crybg2, LOC100488102, ptcd2, gbx2.2, xgb -> Mostly uncharacterized, incl. Rhombomere 2 development, and Sine oculis-binding protein
pou3f4, LMX1B, sobp, gbx2.2, xgb -> Mixed, incl. Rhombomere 2 development, and Sine oculis-binding protein
ITGA10, vhl-3, HOXC11, hoxc6, hoxc5, HOXC4, perm1, pbx1, TSHZ3, c2cd2l, gpr45-2, meis3, hoxa1, hoxa2, hoxa3, hoxa4, hoxa5, hoxa6, hoxa7, scamp5.2, hoxa11, hoxa13, hoxc10, hoxc9, hoxc8, hoxc3, pknox1, MEIS1, bsg, hoxc9-2, pbx3, hmx1, pbx2, hoxb1, hoxb3, hoxb4, hoxb5, HOXB6, HOXB7, hoxb8, hoxd10, HOXD10, HOXD9, hoxd8, HOXD4, hoxd3, hoxd1, znf503, meis2 -> Mixed, incl. Embryonic skeletal system development, and PBC domain
ITGA10, vhl-3, HOXC11, hoxc6, hoxc5, HOXC4, pbx1, TSHZ3, hoxa1, hoxa2, hoxa3, hoxa4, hoxa5, hoxa6, hoxa7, scamp5.2, hoxa11, hoxa13, hoxc10, hoxc9, hoxc8, hoxc3, MEIS1, bsg, hoxc9-2, pbx3, pbx2, hoxb3, hoxb4, hoxb5, HOXB6, HOXB7, hoxb8, hoxd10, HOXD10, HOXD9, hoxd8, HOXD4, hoxd3, hoxd1, znf503, meis2 -> Embryonic skeletal system development, and PBC domain
vhl-3, HOXC11, hoxc6, hoxc5, HOXC4, pbx1, TSHZ3, hoxa1, hoxa2, hoxa3, hoxa4, hoxa5, hoxa6, hoxa7, scamp5.2, hoxc10, hoxc9, hoxc3, MEIS1, hoxc9-2, pbx3, pbx2, hoxb3, hoxb4, hoxb5, HOXB6, HOXB7, hoxb8, hoxd10, HOXD10, HOXD9, hoxd8, HOXD4, hoxd3, meis2 -> Embryonic skeletal system development, and PBC domain
vhl-3, hoxc6, hoxc5, HOXC4, pbx1, TSHZ3, hoxa1, hoxa4, hoxa6, hoxa7, scamp5.2, hoxc10, hoxc9, hoxc3, MEIS1, hoxc9-2, pbx3, pbx2, hoxb3, hoxb4, hoxb5, HOXB6, HOXB7, hoxb8, HOXD10, HOXD9, hoxd8, HOXD4, hoxd3, meis2 -> Embryonic skeletal system development, and PBC domain
vhl-3, hoxc6, hoxc5, HOXC4, pbx1, TSHZ3, hoxa1, hoxa4, hoxa6, hoxa7, scamp5.2, hoxc10, hoxc9, MEIS1, hoxc9-2, pbx3, pbx2, hoxb3, hoxb4, hoxb5, HOXB6, HOXB7, hoxb8, hoxd8, meis2 -> Embryonic skeletal system development, and PBC domain
hoxc6, hoxc5, HOXC4, hoxa4, hoxa6, hoxa7, hoxc9-2, hoxb3, hoxb4, hoxb5, HOXB6, HOXB7 -> Embryonic skeletal system development
hoxc5, HOXC4, hoxa7, hoxb5, HOXB6, HOXB7 -> Mixed, incl. SEA domain, and Positive regulation of branching involved in ureteric bud morphogenesis
pbx1, TSHZ3, MEIS1, pbx3, hoxb8, meis2 -> PBC domain, and N-terminal of Homeobox Meis and PKNOX1
hoxc3, HOXD10, HOXD9, HOXD4, hoxd3 -> Domain of unknown function (DUF4074), and Peripheral nervous system neuron development
NOL8, tent5c, ZNHIT6, hdlbp, bccip -> Mixed, incl. HIT zinc finger, and Domain of unknown function (DUF1693)
cdx1, GLIS2, cdx2, lox, GCM2, mtss1l, klf6, eps8l3, ELF5, gcm1, btg1, hand1, hoxb9, stk40, oscp1 -> Mixed, incl. GCM motif protein, and Caudal homeobox
GLIS2, cdx2, lox, GCM2, klf6, ELF5, gcm1, btg1, hand1, hoxb9 -> Mixed, incl. GCM motif protein, and Cardiac left ventricle formation
GLIS2, GCM2, klf6, gcm1, hoxb9 -> GCM motif protein, and Hox9 activation region
cdx1, mtss1l, eps8l3, stk40, oscp1 -> Mixed, incl. Caskin, C-terminal, and Caudal homeobox
notum-2, ventx2.2, ventx1.2, szl, sebox, hes5.5, not, FOXL1, bix1.1, mix1, upk3b, foxa4, ripply2.1, msgn1, trabd2a, vegt, ventx2.1, ventx1.1, ventx3.1, ventx3.2, foxc1, nkx1-2, LOC100135120, sia2, sia1, mespb, TMEM200A, LOC100127856 -> Mixed, incl. Determination of ventral identity, and Mesogenin/MesP
ventx2.2, ventx1.2, szl, sebox, hes5.5, FOXL1, bix1.1, mix1, upk3b, foxa4, ripply2.1, msgn1, vegt, ventx2.1, ventx1.1, ventx3.1, ventx3.2, foxc1, sia2, sia1, mespb, TMEM200A -> Mixed, incl. Determination of ventral identity, and Mesogenin/MesP
ventx1.2, szl, hes5.5, bix1.1, mix1, upk3b, foxa4, ventx2.1, ventx1.1, ventx3.1, ventx3.2, sia2, sia1, mespb -> Mixed, incl. Determination of ventral identity, and Transcriptional Regulation by VENTX
ventx1.2, hes5.5, ventx2.1, sia2, sia1 -> Mixed, incl. Transcriptional Regulation by VENTX, and Spemann organizer formation at the dorsal lip of the blastopore
mix1, upk3b, foxa4, ventx1.1, mespb -> Mixed, incl. Mesogenin/MesP, and Fork-head N-terminal
ventx2.2, sebox, FOXL1, foxc1, TMEM200A -> Mixed, incl. Pronephric glomerulus development, and Uncharacterised conserved protein (DUF2371)
chd5, cnot3-2, bace2-2, foxe3, nkx2-4, ABCA3, rtkn, LOC100135366, sftpa2, astn1-2, LOC100485697, sftpc, hopx, atp8b1, fbxo22, snx24, ppid-2, nkx2-1, pax8, sftpb -> Mostly uncharacterized, incl. Lamellar body, and Hr1 repeat
foxe3, nkx2-4, ABCA3, LOC100135366, sftpa2, astn1-2, LOC100485697, sftpc, nkx2-1, pax8, sftpb -> Mixed, incl. Lamellar body, and Paired-box protein 2 C-terminal
LOC100135366, sftpa2, astn1-2, sftpc, sftpb -> Lamellar body, and Respiratory gaseous exchange by respiratory system
chd5, cnot3-2, bace2-2, fbxo22, snx24 -> Mixed, incl. CHDNT (NUC034) domain, and Tumor necrosis factor receptor activity
WNT1, ndp, fzd3, FZD9, sfrp5, wnt9b.2, sfrpx, wnt3a, LOC101731015, wif1, wnt4, ryk, WNT8B, kremen1, LOC100493204, fzd6, sfrp2, lrp5, wnt11-2, fzd1, wnt10b, wnt7b, FZD4, LRP6, rhebl1-2, dkk2, ska1-2, notum, LOC100495217, fzd5, fzd8, dkk1, wnt8a, porcn, kremen2, LOC100487954, wnt11b, ror2, tcf7, frzb2, sgsm2-2, ROR1, cer1, wnt3, WNT2B, cpz, fzd2, dkk3, GPC4, WNT2, wls, wnt5a, sfrp1, TSPAN12, wnt16, wnt5b, WNT6, wnt10a, fzd7 -> Canonical Wnt signaling pathway, and Co-receptor binding
WNT1, ndp, fzd3, FZD9, sfrp5, sfrpx, wnt3a, wif1, wnt4, ryk, WNT8B, kremen1, LOC100493204, fzd6, sfrp2, lrp5, wnt11-2, fzd1, wnt10b, wnt7b, FZD4, LRP6, rhebl1-2, dkk2, ska1-2, notum, LOC100495217, fzd5, fzd8, dkk1, wnt8a, kremen2, LOC100487954, wnt11b, ror2, tcf7, ROR1, cer1, wnt3, fzd2, dkk3, GPC4, WNT2, wnt5a, sfrp1, TSPAN12, wnt16, wnt5b, WNT6, wnt10a, fzd7 -> Canonical Wnt signaling pathway, and Co-receptor binding
WNT1, ndp, fzd3, FZD9, sfrp5, sfrpx, wnt3a, wif1, wnt4, ryk, WNT8B, LOC100493204, fzd6, sfrp2, wnt11-2, fzd1, wnt10b, wnt7b, FZD4, ska1-2, notum, fzd5, fzd8, wnt8a, LOC100487954, wnt11b, ror2, tcf7, ROR1, cer1, wnt3, fzd2, GPC4, WNT2, wnt5a, sfrp1, TSPAN12, wnt16, wnt5b, wnt10a, fzd7 -> Found in Wnt-1, and Frizzled
WNT1, fzd3, FZD9, sfrp5, sfrpx, wif1, wnt4, ryk, WNT8B, LOC100493204, fzd6, sfrp2, wnt11-2, fzd1, wnt10b, wnt7b, ska1-2, notum, fzd5, fzd8, wnt8a, LOC100487954, wnt11b, ror2, ROR1, cer1, wnt3, fzd2, WNT2, wnt5a, sfrp1, wnt16, wnt5b, fzd7 -> Found in Wnt-1, and Frizzled
fzd3, FZD9, sfrp5, sfrpx, wif1, wnt4, ryk, WNT8B, fzd6, sfrp2, wnt11-2, fzd1, wnt7b, ska1-2, fzd5, fzd8, wnt8a, wnt11b, ror2, ROR1, fzd2, WNT2, wnt5a, sfrp1, wnt5b, fzd7 -> Frizzled, and Found in Wnt-1
fzd3, FZD9, sfrp5, sfrpx, ryk, WNT8B, fzd6, wnt11-2, fzd1, wnt7b, ska1-2, fzd5, wnt11b, ror2, ROR1, fzd2, wnt5a, sfrp1, wnt5b, fzd7 -> Wnt receptor activity, and Found in Wnt-1
fzd3, FZD9, sfrpx, fzd6, wnt11-2, wnt7b, fzd5, wnt11b, ror2, ROR1, fzd2, wnt5a, sfrp1, wnt5b, fzd7 -> Mixed, incl. Frizzled/Smoothened family membrane region, and Sulfation
sfrpx, fzd6, wnt5a, wnt5b, fzd7 -> Positive regulation of non-canonical Wnt signaling pathway, and Asymmetric localization of PCP proteins
